Organism: Rhodinocichla rosea. Proteins placed by automatic annotation (unreviewed entries).

Member: trimethyllysine dioxygenase (EC 1.14.11.8). Genes: Tmlhe (RHOROS_R00768, A0A7K8RZL6)
  N(6),N(6),N(6)-trimethyl-L-lysine + 2-oxoglutarate + O2 = (3S)-3-hydroxy-N(6),N(6),N(6)-trimethyl-L-lysine + succinate + CO2 [RHEA:14181]
Member: gamma-butyrobetaine dioxygenase (EC 1.14.11.1). Genes: Bbox1 (RHOROS_R13599, A0A7K8SBY7)
  4-(trimethylamino)butanoate + 2-oxoglutarate + O2 = carnitine + succinate + CO2 [RHEA:24028]

Pathway: carnitine biosynthesis (amine and polyamine biosynthesis) in Rhodinocichla rosea.
